Organism: Arabidopsis halleri
Source: PlantRegMap
Method: promoter motif matches that lie in conserved elements or pass the FunTFBS conservation filter

Targets with a functional binding site (FunTFBS) (11):
Araha.0764s0005 Araha.10037s0003 Araha.1020s0003 Araha.1197s0009 Araha.18278s0001 Araha.18327s0005 Araha.5714s0003 Araha.6840s0007 Araha.7989s0004 Araha.8148s0005 Araha.8855s0012

Targets with a motif in a conserved element (20):
Araha.0368s0009, Araha.11756s0208, Araha.12575s0001, Araha.12691s0002, Araha.15162s0005, Araha.16445s0002, Araha.21185s0001, Araha.2389s0026, Araha.2549s0011, Araha.2556s0004, Araha.2687s0009, Araha.30365s0005, Araha.35607s0010, Araha.4197s0009, Araha.49879s0010, Araha.5159s0001, Araha.6095s0006, Araha.7562s0007, Araha.7834s0018, Araha.8356s0003

Regulon: Araha.57242s0001 targets
